Organism: Lotus japonicus
Source: PlantRegMap
Method: promoter motif matches that lie in conserved elements or pass the FunTFBS conservation filter

Targets with a functional binding site (FunTFBS) (27):
Lj4g3v2203580, Lj6g3v2082530, Lj0g3v0282349, Lj0g3v0170729, Lj1g3v3975910, Lj0g3v0206249, Lj6g3v2274620, Lj6g3v0466630, Lj1g3v5062530, Lj1g3v1561430, Lj0g3v0144019, Lj4g3v2551470, Lj0g3v0271499, Lj0g3v0086259, Lj0g3v0297239, Lj1g3v1181940, Lj0g3v0256199, Lj3g3v3776600, Lj3g3v3614670, Lj3g3v2040030, Lj5g3v0712210, Lj0g3v0253939, Lj0g3v0341399, Lj0g3v0313759, Lj0g3v0059859,
Lj2g3v1366070, Lj5g3v2244610

Targets with a motif in a conserved element (144):
Lj0g3v0323509, Lj0g3v0318789, Lj3g3v3084430, Lj4g3v1440970, Lj6g3v1211470, Lj2g3v3106290, Lj0g3v0342659, Lj0g3v0282489, Lj0g3v0297479, Lj0g3v0348369, Lj3g3v3363570, Lj0g3v0336239, Lj0g3v0296959, Lj2g3v0191790, Lj0g3v0294219, Lj0g3v0359269, Lj0g3v0296509, Lj0g3v0308209, Lj0g3v0342069, Lj0g3v0333449, Lj0g3v0348569, Lj0g3v0295389, Lj0g3v0327589, Lj0g3v0298669, Lj2g3v1984380,
Lj0g3v0340769, Lj0g3v0117299, Lj0g3v0354579, Lj0g3v0349529, Lj0g3v0301779, Lj0g3v0357309, Lj0g3v0072069, Lj0g3v0315429, Lj1g3v1785910, Lj2g3v1499280, Lj4g3v1440960, Lj0g3v0317139, Lj0g3v0246999, Lj3g3v0338950, Lj0g3v0298029, Lj0g3v0309599, Lj5g3v2258600, Lj0g3v0335459, Lj2g3v1984370, Lj2g3v3318930, Lj0g3v0319269, Lj0g3v0321999, Lj1g3v5031300, Lj0g3v0354739, Lj0g3v0097849,
Lj0g3v0344169, Lj0g3v0330909, Lj0g3v0103139, Lj0g3v0298139, Lj4g3v1880630, Lj0g3v0361499, Lj0g3v0257919.2, Lj0g3v0304469, Lj0g3v0189439, Lj3g3v1015390, Lj0g3v0268809, Lj0g3v0318609, Lj0g3v0305549, Lj0g3v0103149, Lj0g3v0291029.3, Lj0g3v0302309, Lj2g3v2537570, Lj0g3v0295369, Lj2g3v1499270, Lj0g3v0363549, Lj0g3v0310279, Lj0g3v0303609, Lj0g3v0323829, Lj0g3v0359359, Lj0g3v0352389,
Lj0g3v0293169, Lj0g3v0257909, Lj0g3v0359729, Lj0g3v0330409, Lj0g3v0346969, Lj0g3v0284479, Lj0g3v0045279, Lj1g3v3597090, Lj0g3v0295169, Lj4g3v0911380, Lj6g3v1984340, Lj0g3v0308399, Lj0g3v0295419, Lj2g3v3209590, Lj0g3v0307069, Lj1g3v1733520, Lj0g3v0330389, Lj0g3v0357219, Lj0g3v0341999, Lj4g3v1720840, Lj0g3v0333499, Lj2g3v1199890, Lj0g3v0291759, Lj0g3v0333389, Lj0g3v0315439,
Lj2g3v1499260, Lj2g3v1659240, Lj0g3v0351159, Lj0g3v0290999, Lj0g3v0357229, Lj4g3v2215270, Lj0g3v0334689, Lj0g3v0293409, Lj0g3v0295409, Lj0g3v0307239, Lj0g3v0331749, Lj0g3v0348469, Lj0g3v0307599, Lj0g3v0038299, Lj0g3v0330379, Lj1g3v3597100, Lj0g3v0332459, Lj0g3v0336919, Lj0g3v0356789, Lj4g3v3114090, Lj0g3v0312219, Lj0g3v0117309, Lj0g3v0299749, Lj3g3v1680470, Lj4g3v1881330,
Lj0g3v0301639, Lj0g3v0297139, Lj0g3v0360039, Lj3g3v3714380, Lj0g3v0352469, Lj0g3v0338799, Lj0g3v0257929, Lj0g3v0307749, Lj0g3v0309399, Lj0g3v0332559, Lj0g3v0350249, Lj0g3v0294279, Lj0g3v0295729, Lj0g3v0291029, Lj0g3v0355349, Lj0g3v0292059, Lj0g3v0352159, Lj3g3v3712320, Lj0g3v0305149

Regulon: Lj2g3v1327450 targets
